Pathway: Pyruvate metabolism - Peribacillus sedimenti
KEGG pathway pesi00620
Organism: Peribacillus sedimenti (Prokaryotes > Bacteria > Bacilli > Peribacillus)
Projected from a reference pathway through KEGG orthologs, so not all of it need apply to this organism.
Only part of this genome's gene assignments is listed here.
Class: Metabolism > Carbohydrate metabolism

Reactions:
- Pyruvate + Thiamin diphosphate => 2-(alpha-Hydroxyethyl)thiamine diphosphate. Pyruvate + Thiamin diphosphate <=> 2-(alpha-Hydroxyethyl)thiamine diphosphate + CO2 (R00014, EC 1.2.4.1). Catalysed by pyruvate dehydrogenase E1 component subunit alpha: pdhA (V1500_09215), pdhA (V1500_12595).
- 2-(alpha-Hydroxyethyl)thiamine diphosphate + Enzyme N6-(lipoyl)lysine <=> [Dihydrolipoyllysine-residue acetyltransferase] S-acetyldihydrolipoyllysine + Thiamin diphosphate (R03270, EC 1.2.4.1). Catalysed by pyruvate dehydrogenase E1 component subunit alpha: pdhA.
- [Dihydrolipoyllysine-residue acetyltransferase] S-acetyldihydrolipoyllysine <=> Acetyl-CoA + Enzyme N6-(dihydrolipoyl)lysine. Acetyl-CoA + Enzyme N6-(dihydrolipoyl)lysine <=> CoA + [Dihydrolipoyllysine-residue acetyltransferase] S-acetyldihydrolipoyllysine (R02569, EC 2.3.1.12). Catalysed by pyruvate dehydrogenase E2 component (dihydrolipoyllysine-residue acetyltransferase): V1500_09225.
- Acetyl-CoA <=> Acetyl phosphate. Acetyl-CoA + Orthophosphate <=> CoA + Acetyl phosphate (R00230, EC 2.3.1.8). Catalysed by phosphate acetyltransferase: pta (V1500_24035).
- Oxaloacetate <=> (S)-Malate. (S)-Malate + NAD+ <=> Oxaloacetate + NADH + H+ (R00342, EC 1.1.1.37). Catalysed by malate dehydrogenase: mdh (V1500_20325).
- Phosphoenolpyruvate => Pyruvate. ATP + Pyruvate <=> ADP + Phosphoenolpyruvate (R00200, EC 2.7.1.40). Catalysed by pyruvate kinase: pyk (V1500_20360).
- Pyruvate => Oxaloacetate. ATP + Pyruvate + HCO3- <=> ADP + Orthophosphate + Oxaloacetate (R00344, EC 6.4.1.1). Catalysed by pyruvate carboxylase: pyc (V1500_09380).
- Acetyl-CoA => Malonyl-CoA. ATP + Acetyl-CoA + HCO3- <=> ADP + Orthophosphate + Malonyl-CoA (R00742, EC 6.4.1.2). Catalysed by acetyl-CoA carboxylase carboxyl transferase subunit beta: accD (V1500_20375); acetyl-CoA carboxylase biotin carboxyl carrier protein: accB (V1500_18745).
- Oxaloacetate <=> Phosphoenolpyruvate. ATP + Oxaloacetate <=> ADP + Phosphoenolpyruvate + CO2 (R00341, EC 4.1.1.49). Catalysed by phosphoenolpyruvate carboxykinase (ATP): pckA (V1500_20825).
- Phosphoenolpyruvate => Pyruvate. Nucleoside triphosphate + Pyruvate <=> NDP + Phosphoenolpyruvate (R02320, EC 2.7.1.40). Catalysed by pyruvate kinase: pyk.
- (S)-Malate <=> Fumarate. (S)-Malate <=> Fumarate + H2O (R01082, EC 4.2.1.2). Catalysed by fumarate hydratase, class II: fumC (V1500_05160).
- Acetaldehyde <=> Acetate. Acetaldehyde + NAD+ + H2O <=> Acetate + NADH + H+ (R00710, EC 1.2.1.3). Catalysed by aldehyde dehydrogenase (NAD+): V1500_11120.
- (R)-S-Lactoylglutathione => (R)-Lactate. (R)-S-Lactoylglutathione + H2O <=> Glutathione + (R)-Lactate (R01736, EC 3.1.2.6). Catalysed by hydroxyacylglutathione hydrolase: V1500_18945.
- Methylglyoxal <=> (S)-Lactaldehyde. (S)-Lactaldehyde + NADP+ <=> Methylglyoxal + NADPH + H+ (R02260, EC 1.1.1.283). Catalysed by methylglyoxal/glyoxal reductase: V1500_04825, V1500_12355.

Modules complete in this genome:
- Phosphate acetyltransferase-acetate kinase pathway, acetyl-CoA => acetate (M00579)
